Oxidative phosphorylation in Gallus gallus

Class: Energy metabolism. Proteins placed by automatic annotation (unreviewed entries).

Member: cytochrome-c oxidase (EC 7.1.1.9). Genes: COI (D6R469), CO1 (N0DM15), COX1 (Q195I9)
  4 Fe(II)-[cytochrome c] + O2 + 8 H(+)(in) = 4 Fe(III)-[cytochrome c] + 2 H2O + 4 H(+)(out) [RHEA:11436]
Other members. Genes: COI (M1SWZ9), RCJMB04_15g7 (Q5ZJV5)
